Organism: Sapayoa aenigma. Proteins placed by automatic annotation (unreviewed entries).

Sub-pathway: CTP from UDP
Step 2 of 2: CTP synthase (glutamine hydrolyzing) (EC 6.3.4.2). Genes: Ctps2 (SAPAEN_R03791, A0A7K7SSD5), Ctps1 (SAPAEN_R08492, A0A7K7SZR1)
  UTP + L-glutamine + ATP + H2O = CTP + L-glutamate + ADP + phosphate + 2 H(+) [RHEA:26426]

Pathway: CTP biosynthesis via de novo pathway (pyrimidine metabolism) in Sapayoa aenigma.
